# Glycosphingolipid biosynthesis - ganglio series - Nomascus leucogenys (northern white-cheeked gibbon)
KEGG pathway nle00604
Organism: Nomascus leucogenys (northern white-cheeked gibbon) (Eukaryotes > Animals > Mammals > Primates)
Projected from a reference pathway through KEGG orthologs, so not all of it need apply to this organism.
Class: Metabolism > Glycan biosynthesis and metabolism

[Glycosphingolipid biosynthesis, ganglio series, LacCer => GT3 (module M00069, complete in this genome)]
Step 1: Lactosylceramide => GM3. CMP-N-acetylneuraminate + Lactosylceramide <=> CMP + GM3 (R05937, EC 2.4.3.9). Catalysed by lactosylceramide alpha-2,3-sialyltransferase (sialyltransferase 9): ST3GAL5 (100581835).
Step 2: GM3 => GD3. CMP-N-acetylneuraminate + GM3 <=> CMP + GD3 (R05940, EC 2.4.3.8). Catalysed by alpha-N-acetylneuraminate alpha-2,8-sialyltransferase (sialyltransferase 8A): ST8SIA1 (100588840).
Step 3: GD3 => GT3. CMP-N-acetylneuraminate + GD3 <=> CMP + GT3 (R05947, EC 2.4.3.8). Catalysed by alpha-N-acetyl-neuraminate alpha-2,8-sialyltransferase (sialyltransferase 8E): ST8SIA5 (100604119); alpha-N-acetylneuraminate alpha-2,8-sialyltransferase (sialyltransferase 8A): ST8SIA1.

[Further reactions]
Lactosylceramide => GA2. UDP-N-acetyl-D-galactosamine + Lactosylceramide <=> UDP + GA2 (R05938, EC 2.4.1.92). Catalysed by (N-Acetylneuraminyl)-galactosylglucosylceramide N-acetylgalactosaminyltransferase: B4GALNT1 (100596890).
GA2 => Asialo-GM1. UDP-D-galactose + GA2 <=> UDP + Asialo-GM1 (R05956, EC 2.4.1.62). Catalysed by ganglioside galactosyltransferase: B3GALT4 (100581961).
Asialo-GM1 => GM1b. CMP-N-acetylneuraminate + Asialo-GM1 <=> CMP + GM1b (R05957, EC 2.4.3.2). Catalysed by beta-galactoside alpha-2,3-sialyltransferase (sialyltransferase 4A): ST3GAL1 (100583104); beta-galactoside alpha-2,3-sialyltransferase (sialyltransferase 4B): ST3GAL2 (100582142).
GM1b => GD1c. CMP-N-acetylneuraminate + GM1b <=> CMP + GD1c (R05958). Catalysed by alpha-N-acetyl-neuraminate alpha-2,8-sialyltransferase (sialyltransferase 8E): ST8SIA5.
GM1b => GD1a. CMP-N-acetylneuraminate + GM1b <=> CMP + GD1a (R05959, EC 2.4.3.7). Catalysed by N-acetylgalactosaminide alpha-2,6-sialyltransferase (sialyltransferase 7C): ST6GALNAC3 (100603395); N-acetylgalactosaminide alpha-2,6-sialyltransferase (sialyltransferase 7D): ST6GALNAC4 (100598104); N-acetylgalactosaminide alpha-2,6-sialyltransferase (sialyltransferase 7E): ST6GALNAC5 (100603738); N-acetylgalactosaminide alpha-2,6-sialyltransferase (sialyltransferase 7F): ST6GALNAC6 (100597758).
GM3 => GM2. UDP-N-acetyl-D-galactosamine + GM3 <=> UDP + GM2 (R05939, EC 2.4.1.92). Catalysed by (N-Acetylneuraminyl)-galactosylglucosylceramide N-acetylgalactosaminyltransferase: B4GALNT1.
GM2 => GM1. UDP-D-galactose + GM2 <=> UDP + GM1 (R05941, EC 2.4.1.62). Catalysed by ganglioside galactosyltransferase: B3GALT4.
GM1 => GD1a. CMP-N-acetylneuraminate + GM1 <=> CMP + GD1a (R05942, EC 2.4.3.2). Catalysed by beta-galactoside alpha-2,3-sialyltransferase (sialyltransferase 4A): ST3GAL1; beta-galactoside alpha-2,3-sialyltransferase (sialyltransferase 4B): ST3GAL2.
GD1a => GT1a. CMP-N-acetylneuraminate + GD1a <=> CMP + GT1a (R05943, EC 2.4.3.-). Catalysed by alpha-N-acetyl-neuraminate alpha-2,8-sialyltransferase (sialyltransferase 8E): ST8SIA5.
GD1a => GT1aalpha. CMP-N-acetylneuraminate + GD1a <=> CMP + GT1aalpha (R05945). Catalysed by N-acetylgalactosaminide alpha-2,6-sialyltransferase (sialyltransferase 7F): ST6GALNAC6.
GM1 => GM2. GM1 + H2O <=> GM2 + D-Galactose (R06010, EC 3.2.1.23). Catalysed by beta-galactosidase: GLB1 (100586200).
GM2 => GM3. GM2 + H2O <=> GM3 + N-Acetyl-D-galactosamine (R06004, EC 3.2.1.52). Catalysed by hexosaminidase: HEXA (100593221), HEXB (100594598).
GD3 => GD2. UDP-N-acetyl-D-galactosamine + GD3 <=> UDP + GD2 (R05946, EC 2.4.1.92). Catalysed by (N-Acetylneuraminyl)-galactosylglucosylceramide N-acetylgalactosaminyltransferase: B4GALNT1.
GD2 => GD1b. UDP-D-galactose + GD2 <=> UDP + GD1b (R05948, EC 2.4.1.62). Catalysed by ganglioside galactosyltransferase: B3GALT4.
GD1b => GT1b. CMP-N-acetylneuraminate + GD1b <=> CMP + GT1b (R05949, EC 2.4.3.2). Catalysed by beta-galactoside alpha-2,3-sialyltransferase (sialyltransferase 4A): ST3GAL1; beta-galactoside alpha-2,3-sialyltransferase (sialyltransferase 4B): ST3GAL2.
GT1b => GQ1b. CMP-N-acetylneuraminate + GT1b <=> CMP + GQ1b (R05950, EC 2.4.99.-). Catalysed by alpha-N-acetyl-neuraminate alpha-2,8-sialyltransferase (sialyltransferase 8E): ST8SIA5.
GT1b => GQ1balpha. CMP-N-acetylneuraminate + GT1b <=> CMP + GQ1balpha (R05951). Catalysed by N-acetylgalactosaminide alpha-2,6-sialyltransferase (sialyltransferase 7F): ST6GALNAC6.
GT3 => GT2. UDP-N-acetyl-D-galactosamine + GT3 <=> UDP + GT2 (R05952, EC 2.4.1.92). Catalysed by (N-Acetylneuraminyl)-galactosylglucosylceramide N-acetylgalactosaminyltransferase: B4GALNT1.
GT2 => GT1c. UDP-D-galactose + GT2 <=> UDP + GT1c (R05953, EC 2.4.1.62). Catalysed by ganglioside galactosyltransferase: B3GALT4.

[Other genes on the map]
SLC33A1 (100591023): acetyl-coenzyme A transporter 1 isoform X1 [K03372; EC 2.3.1.-]

[Modules complete in this genome]
Glycosphingolipid biosynthesis, ganglio series, LacCer => GT3 (M00069)
